Organism: Mucor lusitanicus CBS 277.49. Proteins placed by automatic annotation (unreviewed entries).

Sub-pathway: N-acetyl-alpha-D-glucosamine 1-phosphate from alpha-D-glucosamine 6-phosphate (route I)
Step 1 of 2: glucosamine-phosphate N-acetyltransferase (EC 2.3.1.4). Genes: MUCCIDRAFT_145948 (A0A168JG60), MUCCIDRAFT_155720 (A0A168ME97), MUCCIDRAFT_140622 (A0A168N037)
  D-glucosamine 6-phosphate + acetyl-CoA = N-acetyl-D-glucosamine 6-phosphate + CoA + H(+) [RHEA:10292]
Step 2 of 2: phosphoacetylglucosamine mutase (EC 5.4.2.3). Genes: MUCCIDRAFT_175582 (A0A162ZV25)
  N-acetyl-alpha-D-glucosamine 1-phosphate = N-acetyl-D-glucosamine 6-phosphate [RHEA:23804]

Sub-pathway: alpha-D-glucosamine 6-phosphate from D-fructose 6-phosphate
Step 1 of 1: glutamine--fructose-6-phosphate transaminase (isomerizing) (EC 2.6.1.16). Genes: MUCCIDRAFT_180434 (A0A162YP94)
  D-fructose 6-phosphate + L-glutamine = D-glucosamine 6-phosphate + L-glutamate [RHEA:13237]

Not placed at a step:
Other members. Genes: MUCCIDRAFT_74230 (A0A162QXS0), MUCCIDRAFT_150645 (A0A168GN93), MUCCIDRAFT_115940 (A0A168GNA2), MUCCIDRAFT_167597 (A0A168H9C7), MUCCIDRAFT_156318 (A0A168LWW7)

Pathway: UDP-N-acetyl-alpha-D-glucosamine biosynthesis (nucleotide-sugar biosynthesis) in Mucor lusitanicus CBS 277.49.
